3',5'-cyclic AMP degradation in Erpornis zantholeuca

Class: Purine metabolism. Proteins placed by automatic annotation (unreviewed entries).

Sub-pathway: AMP from 3',5'-cyclic AMP
Step 1 of 1: 3',5'-cyclic-AMP phosphodiesterase (EC 3.1.4.53). Genes: Pde4d (ERPZAN_R05938, A0A7L2XCE4), Pde4b_1 (ERPZAN_R05930, A0A7L2XD66)
  3',5'-cyclic AMP + H2O = AMP + H(+) [RHEA:25277]
